# Lipid metabolism > fatty acid metabolism > plastidial fatty acid synthase (ptFAS) system > ketoacyl-ACP synthase (ptKAS) activities > ketoacyl-ACP synthase I

Organism: Lotus japonicus
Source: MapMan bin assignment (MapMan store resource 543)

Genes assigned to this bin (3):
- lotjagi4g1v0024200
- lotjagi4g1v0437100
- lotjagi4g1v0437200

Identifier: 5.1.4.2.1
Parent bin: Lipid metabolism > fatty acid metabolism > plastidial fatty acid synthase (ptFAS) system > ketoacyl-ACP synthase (ptKAS) activities
